Organism: Davidia involucrata
Source: MapMan bin assignment (PLAZA 5.0)

Precursor polypeptide (2):
Dinv41551, Dinv36581

MapMan bin: Phytohormone action > signalling peptides > NCRP (non-cysteine-rich-peptide) category > IMA/FEP-peptide activity
Identifier: 11.10.1.11
Parent bin: Phytohormone action > signalling peptides > NCRP (non-cysteine-rich-peptide) category
Child terms with annotated genes: Phytohormone action > signalling peptides > NCRP (non-cysteine-rich-peptide) category > IMA/FEP-peptide activity > IMA/FEP precursor polypeptide (2)
